Benzoate degradation - Neisseria zoodegmatis
KEGG pathway nzo00362
Organism: Neisseria zoodegmatis (Prokaryotes > Bacteria > Betaproteobacteria > Neisseria)
Derived from the reference map by orthology, which does not show that the pathway is active here.
Class: Metabolism > Xenobiotics biodegradation and metabolism

Reactions
  Benzene => Phenol. Benzene + Oxygen + NADH + H+ <=> Phenol + NAD+ + H2O (R10042, EC 1.14.13.244). Catalysed by phenol/toluene 2-monooxygenase (NADH) P3/A3: tmoA (SAMEA4504057_0440); phenol/toluene 2-monooxygenase (NADH) P1/A1: mphL (SAMEA4504057_0438); phenol/toluene 2-monooxygenase (NADH) P2/A2: dmpM (SAMEA4504057_0439); phenol/toluene 2-monooxygenase (NADH) P4/A4: SAMEA4504057_0441; phenol/toluene 2-monooxygenase (NADH) P5/A5: mphP (SAMEA4504057_0442).
  Phenol => Catechol. Phenol + Oxygen + NADH + H+ <=> Catechol + NAD+ + H2O (R10043, EC 1.14.13.244). Catalysed by phenol/toluene 2-monooxygenase (NADH) P3/A3: tmoA; phenol/toluene 2-monooxygenase (NADH) P1/A1: mphL; phenol/toluene 2-monooxygenase (NADH) P2/A2: dmpM; phenol/toluene 2-monooxygenase (NADH) P4/A4: SAMEA4504057_0441; phenol/toluene 2-monooxygenase (NADH) P5/A5: mphP.
  Cyclohexane-1-carboxylate => trans-4-Hydroxycyclohexanecarboxylate. Cyclohexane-1-carboxylate + 2 Reduced ferredoxin + Oxygen + 2 H+ <=> trans-4-Hydroxycyclohexanecarboxylate + 2 Oxidized ferredoxin + H2O (R13327, EC 1.14.15.40). Catalysed by ferredoxin, 2Fe-2S: fdx_2 (SAMEA4504057_1154).
  Catechol => 2-Hydroxymuconate semialdehyde. Catechol + Oxygen <=> 2-Hydroxymuconate semialdehyde (R00816, EC 1.13.11.2). Catalysed by catechol 2,3-dioxygenase: xylE (SAMEA4504057_0448).
  2-Hydroxy-2,4-pentadienoate => 4-Hydroxy-2-oxopentanoate. 2-Hydroxy-2,4-pentadienoate + H2O <=> 4-Hydroxy-2-oxopentanoate (R02601, EC 4.2.1.80). Catalysed by 2-oxopent-4-enoate/cis-2-oxohex-4-enoate hydratase: xylJ (SAMEA4504057_0450).
  4-Hydroxy-2-oxopentanoate => Acetaldehyde + Pyruvate. Acetaldehyde + Pyruvate <=> 4-Hydroxy-2-oxopentanoate (R00750, EC 4.1.3.39). Catalysed by 4-hydroxy-2-oxovalerate/4-hydroxy-2-oxohexanoate aldolase: bphI (SAMEA4504057_0444).
  Acetaldehyde <=> Acetyl-CoA. Acetaldehyde + CoA + NAD+ <=> Acetyl-CoA + NADH + H+ (R00228, EC 1.2.1.10). Catalysed by acetaldehyde/propanal dehydrogenase: bphJ (SAMEA4504057_0443).
  2-Hydroxymuconate semialdehyde => 2-Hydroxymuconate. 2-Hydroxymuconate semialdehyde + NAD+ + H2O <=> 2-Hydroxymuconate + NADH + H+ (R02762, EC 1.2.1.85). Catalysed by aminomuconate-semialdehyde/2-hydroxymuconate-6-semialdehyde dehydrogenase: aldA_1 (SAMEA4504057_0449).
  2-Hydroxymuconate <=> gamma-Oxalocrotonate (R03966, EC 5.3.2.6). Catalysed by 4-oxalocrotonate tautomerase: dmpI (SAMEA4504057_0446).
  gamma-Oxalocrotonate => 2-Hydroxy-2,4-pentadienoate. gamma-Oxalocrotonate <=> 2-Hydroxy-2,4-pentadienoate + CO2 (R02602, EC 4.1.1.77). Catalysed by 2-oxo-3-hexenedioate decarboxylase: mhpD (SAMEA4504057_0445).
  3-Sulfocatechol => 2-Hydroxymuconate. 3-Sulfocatechol + Oxygen + H2O <=> 2-Hydroxymuconate + Sulfite (R07795, EC 1.13.11.2). Catalysed by catechol 2,3-dioxygenase: xylE.

Modules complete in this genome
  Catechol meta-cleavage, catechol => acetyl-CoA / 4-methylcatechol => propanoyl-CoA (M00569)
